Amino sugar and nucleotide sugar metabolism - Chryseobacterium nepalense
KEGG pathway cnp00520
Organism: Chryseobacterium nepalense (Prokaryotes > Bacteria > Bacteroidota > Chryseobacterium)
Derived from the reference map by orthology, which does not show that the pathway is active here.
Class: Metabolism > Glycan biosynthesis and metabolism

[GDP-Man biosynthesis, Fru-6P => GDP-Man (module M01000, complete in this genome)]
(1) D-Fructose 6-phosphate <=> D-Mannose 6-phosphate. D-Mannose 6-phosphate <=> D-Fructose 6-phosphate (R00772, EC 5.3.1.8). Catalysed by mannose-6-phosphate isomerase: M0D58_09325.
(2) D-Mannose 6-phosphate <=> D-Mannose 1-phosphate (R01818, EC 5.4.2.8). Catalysed by phosphomannomutase: glmM (M0D58_11340).
(3) D-Mannose 1-phosphate <=> GDP-mannose. GTP + D-Mannose 1-phosphate <=> Diphosphate + GDP-mannose (R00885, EC 2.7.7.13). Catalysed by mannose-1-phosphate guanylyltransferase: M0D58_10940.

[UDP-Gal biosynthesis, Gal => UDP-Gal (module M00554, complete in this genome)]
(1) alpha-D-Galactose => alpha-D-Galactose 1-phosphate. ATP + alpha-D-Galactose <=> ADP + alpha-D-Galactose 1-phosphate (R01092, EC 2.7.1.6). Catalysed by galactokinase: galK (M0D58_01500).
(2) alpha-D-Galactose 1-phosphate <=> UDP-alpha-D-galactose. UDP-glucose + alpha-D-Galactose 1-phosphate <=> D-Glucose 1-phosphate + UDP-alpha-D-galactose (R00955, EC 2.7.7.12). Catalysed by UDPglucose--hexose-1-phosphate uridylyltransferase: M0D58_01505.

[UDP-GlcA/GalA biosynthesis, UDP-Glc => UDP-GlcA => UDP-GalA (module M00999, complete in this genome)]
(1) UDP-glucose => UDP-glucuronate. UDP-glucose + H2O + 2 NAD+ <=> UDP-glucuronate + 2 NADH + 2 H+ (R00286, EC 1.1.1.22). Catalysed by UDPglucose 6-dehydrogenase: M0D58_12795.
(2) UDP-glucuronate <=> UDP-D-galacturonate (R01385, EC 5.1.3.6). Catalysed by UDP-glucuronate 4-epimerase: M0D58_11765.

[UDP-Galf biosynthesis, UDP-Glc => UDP-Galf (module M01004, complete in this genome)]
(1) UDP-glucose <=> UDP-alpha-D-galactose (R00291, EC 5.1.3.2). Catalysed by UDP-glucose 4-epimerase: galE (M0D58_00230).
(2) UDP-alpha-D-galactose <=> UDP-alpha-D-galactofuranose (R00505, EC 5.4.99.9). Catalysed by UDP-galactopyranose mutase: glf (M0D58_00765).

[UDP-MurNAc biosynthesis, Fru-6P => UDP-MurNAc (module M00995, partly present)]
(1) D-Fructose 6-phosphate => D-Glucosamine 6-phosphate. L-Glutamine + D-Fructose 6-phosphate <=> L-Glutamate + D-Glucosamine 6-phosphate (R00768, EC 2.6.1.16). Catalysed by glutamine---fructose-6-phosphate transaminase (isomerizing): glmS (M0D58_07355).
(2) D-Glucosamine 6-phosphate <=> alpha-D-Glucosamine 1-phosphate. Reaction R02060. No gene is listed for this step.
(3) alpha-D-Glucosamine 1-phosphate => N-Acetyl-alpha-D-glucosamine 1-phosphate. Reaction R05332. No gene is listed for this step.
(4) N-Acetyl-alpha-D-glucosamine 1-phosphate => UDP-N-acetyl-alpha-D-glucosamine. Reaction R00416. No gene is listed for this step.
(5) UDP-N-acetyl-alpha-D-glucosamine => UDP-N-acetyl-3-(1-carboxyvinyl)-D-glucosamine. Phosphoenolpyruvate + UDP-N-acetyl-alpha-D-glucosamine <=> UDP-N-acetyl-3-(1-carboxyvinyl)-D-glucosamine + Orthophosphate (R00660, EC 2.5.1.7). Catalysed by UDP-N-acetylglucosamine 1-carboxyvinyltransferase: murA (M0D58_14925).
(6) UDP-N-acetyl-3-(1-carboxyvinyl)-D-glucosamine => UDP-N-acetylmuramate. UDP-N-acetylmuramate + NAD+ <=> UDP-N-acetyl-3-(1-carboxyvinyl)-D-glucosamine + NADH + H+ (R03191, EC 1.3.1.98). Catalysed by UDP-N-acetylmuramate dehydrogenase: murB (M0D58_14890). Alternatively: UDP-N-acetylmuramate + NADP+ <=> UDP-N-acetyl-3-(1-carboxyvinyl)-D-glucosamine + NADPH + H+ (R03192, EC 1.3.1.98). Catalysed by UDP-N-acetylmuramate dehydrogenase: murB.

[UDP-MurNAc biosynthesis, anhMurNAc => UDP-MurNAc (module M00996, partly present)]
(1) 1,6-Anhydro-N-acetyl-beta-muramate => N-Acetylmuramic acid 6-phosphate. ATP + 1,6-Anhydro-N-acetyl-beta-muramate + H2O <=> ADP + N-Acetylmuramic acid 6-phosphate (R12755, EC 2.7.1.170). Catalysed by anhydro-N-acetylmuramic acid kinase: M0D58_06040.
(2) N-Acetylmuramic acid 6-phosphate => N-Acetylmuramate. Reaction R11785. No gene is listed for this step.
(3) N-Acetylmuramate => N-Acetylmuramic acid alpha-1-phosphate. N-Acetylmuramate + ATP <=> N-Acetylmuramic acid alpha-1-phosphate + ADP (R11024, EC 2.7.1.221). Catalysed by N-acetylmuramate 1-kinase: M0D58_12475.
(4) N-Acetylmuramic acid alpha-1-phosphate => UDP-N-acetylmuramate. N-Acetylmuramic acid alpha-1-phosphate + UTP <=> UDP-N-acetylmuramate + Diphosphate (R11025, EC 2.7.7.99). Catalysed by N-acetyl-alpha-D-muramate 1-phosphate uridylyltransferase: M0D58_12465.

[UDP-Glc biosynthesis, Glc => UDP-Glc (module M00549, partly present)]
(1) alpha-D-Glucose => alpha-D-Glucose 6-phosphate. ATP + alpha-D-Glucose <=> ADP + alpha-D-Glucose 6-phosphate (R01786, EC 2.7.1.2). Catalysed by glucokinase: M0D58_17165; glucokinase: M0D58_11730.
(2) alpha-D-Glucose 6-phosphate <=> D-Glucose 1-phosphate. D-Glucose 1-phosphate <=> alpha-D-Glucose 6-phosphate (R00959, EC 5.4.2.2). Catalysed by phosphoglucomutase: M0D58_03330.
(3) D-Glucose 1-phosphate <=> UDP-glucose. Reaction R00289. No gene is listed for this step.

[Further reactions]
  UDP-N-acetyl-alpha-D-glucosamine <=> UDP-N-acetyl-D-galactosamine (R00418, EC 5.1.3.7). Catalysed by UDP-N-acetylglucosamine/UDP-N-acetyl-alpha-D-glucosaminouronate 4-epimerase: M0D58_01235.
  N-Acetyl-D-glucosamine => N-Acetyl-alpha-D-glucosamine 1-phosphate. N-Acetyl-D-glucosamine + ATP <=> N-Acetyl-alpha-D-glucosamine 1-phosphate + ADP (R08968, EC 2.7.1.162, 2.7.1.-). Catalysed by N-acetylmuramate 1-kinase: M0D58_12475.
  Chitobiose => N-Acetyl-D-glucosamine. Chitobiose + H2O <=> 2 N-Acetyl-D-glucosamine (R00022, EC 3.2.1.52). Catalysed by beta-N-acetylhexosaminidase: M0D58_13665; hexosaminidase: M0D58_04790.
  alpha-D-Glucose 6-phosphate <=> beta-D-Fructose 6-phosphate (R02740, EC 5.3.1.9). Catalysed by glucose-6-phosphate isomerase: pgi (M0D58_10195).
  alpha-D-Glucose 6-phosphate <=> D-Fructose 6-phosphate (R13199, EC 5.3.1.9). Catalysed by glucose-6-phosphate isomerase: pgi.
  D-Glucose 1-phosphate <=> ADP-glucose. ATP + D-Glucose 1-phosphate <=> Diphosphate + ADP-glucose (R00948, EC 2.7.7.27). Catalysed by glucose-1-phosphate adenylyltransferase: M0D58_03720.
  1,4-beta-D-Xylan => D-Xylose. D-Xylose + 1,4-beta-D-Xylan <=> 1,4-beta-D-Xylan + H2O (R01433, EC 3.2.1.37). Catalysed by xylan 1,4-beta-xylosidase: M0D58_01340.
  UDP-L-arabinose <=> UDP-L-arabinofuranose (R09009, EC 5.4.99.9). Catalysed by UDP-galactopyranose mutase: glf.
  Arabinan => L-Arabinose. Arabinan + H2O <=> Arabinan + L-Arabinose (R01762, EC 3.2.1.55). Catalysed by alpha-L-arabinofuranosidase: M0D58_01410; arabinoxylan arabinofuranohydrolase: M0D58_01360, M0D58_01370, M0D58_01375.
  D-Fructose => D-Fructose 6-phosphate. ATP + D-Fructose <=> ADP + D-Fructose 6-phosphate (R00760, EC 2.7.1.4). Catalysed by fructokinase: M0D58_02280.

[Other genes on the map]
  M0D58_15450: Gfo/Idh/MocA family oxidoreductase [K13020; EC 1.1.1.335]
  M0D58_00225: DegT/DnrJ/EryC1/StrS family aminotransferase [K13017; EC 2.6.1.98]
  M0D58_15435: DegT/DnrJ/EryC1/StrS family aminotransferase [K13017; EC 2.6.1.98]
  M0D58_01240: nucleotide sugar dehydrogenase [K02474; EC 1.1.1.136, 1.1.1.-]
  M0D58_15425: nucleotide sugar dehydrogenase [K02474; EC 1.1.1.136, 1.1.1.-]
  M0D58_15500: polysaccharide biosynthesis protein [K15894; EC 4.2.1.115]

[Modules complete in this genome]
  UDP-Gal biosynthesis, Gal => UDP-Gal (M00554)
  UDP-GlcA/GalA biosynthesis, UDP-Glc => UDP-GlcA => UDP-GalA (M00999)
  UDP-Galf biosynthesis, UDP-Glc => UDP-Galf (M01004)
  GDP-Man biosynthesis, Fru-6P => GDP-Man (M01000)
